Lipoate biosynthesis in Candidatus Nitrosacidococcus tergens

Genome GCF_902810445.1 (Gammaproteobacteria); 2 of 3 orthologous groups present.

- LipA, Lipoate synthase (COG0320; EC 2.8.1.8): NSCAC_RS07270 (WP_197744151.1, 322 aa)
- LipB, Lipoate-protein ligase B (COG0321; EC 2.3.1.181): NSCAC_RS07275 (WP_197744152.1, 209 aa)
Not found in this genome: LplA (COG0095)
